Pathway: Novobiocin biosynthesis - Paenibacillus lutimineralis
KEGG pathway plut00401
Organism: Paenibacillus lutimineralis (Prokaryotes > Bacteria > Bacilli > Paenibacillus)
Derived from the reference map by orthology, which does not show that the pathway is active here.
Class: Metabolism > Biosynthesis of other secondary metabolites

## Reactions
* L-Tyrosine <=> 3-(4-Hydroxyphenyl)pyruvate. L-Tyrosine + 2-Oxoglutarate <=> 3-(4-Hydroxyphenyl)pyruvate + L-Glutamate (R00734, EC 2.6.1.9). Catalysed by histidinol-phosphate aminotransferase: EI981_10395, EI981_15665, EI981_18720.
* Prephenate => 3-(4-Hydroxyphenyl)pyruvate. Prephenate + NAD+ <=> 3-(4-Hydroxyphenyl)pyruvate + CO2 + NADH + H+ (R01728, EC 1.3.1.12). Catalysed by prephenate dehydrogenase: EI981_10400.

## Compounds on the reference map, across all species
L-Tyrosine; L-Proline; Prephenate; 3-(4-Hydroxyphenyl)pyruvate; Coumermycin A1; Novobiocin; Clorobiocin; 3-Dimethylallyl-4-hydroxyphenylpyruvate; 3-Dimethylallyl-4-hydroxymandelic acid; 3-Dimethylallyl-4-hydroxybenzoate; 3-Dimethylallyl-4-hydroxybenzaldehyde; 3-Dimethylallyl-beta-hydroxy-L-tyrosyl-[pcp]; L-Tyrosyl-[pcp]; beta-Hydroxy-L-tyrosyl-[pcp]; beta-Keto-L-tyrosyl-[pcp]; 2-Hydroxy-beta-keto-L-tyrosyl-[pcp]; 3-Amino-4,7-dihydroxycoumarin; 3-Amino-4,7-dihydroxy-8-chlorocoumarin; L-Prolyl-[pcp]; Chlorobiocic acid; Novclobiocin 105; Novclobiocin 104; Novobiocic acid; Demethyldecarbamoylnovobiocin; Decarbamoylnovobiocin; 3-Methylpyrrole-2,4-dicarboxylic acid; Coumermic acid; Coumermycin D; dTDP-5-dimethyl-L-lyxose; Pyrrole-2-carbonyl-[pcp]; 8-Demethylnovobiocic acid; 5-[[(4,7-Dihydroxy-2-oxo-2H-1-benzopyran-3-yl)amino]carbonyl]-4-methyl-1H-pyrrole-3-carboxylate

## Drugs
* Coumermycin (USAN)

## Related pathways
* Arginine and proline metabolism; Phenylalanine, tyrosine and tryptophan biosynthesis; Polyketide sugar unit biosynthesis
